One subsystem of EMBL GEMs Paenibacillus pasadenensis DSM 19293, a genome-scale metabolic model of Paenibacillus pasadenensis DSM 19293: 3 reactions and 3 genes.
The model file names no subsystems; reactions are grouped by the subsystem or pathway that their identifiers have in BiGG, VMH, KEGG or MetaCyc, so a group may be only a fragment of its pathway.

reaction | equation | compartment | EC | gene rule | PMID
Fatty acid  CoA ligase  hexadecanoate | ATP + CoA + Hexadecanoate (n-C16:0) -> AMP + Palmitoyl-CoA (n-C16:0CoA) + Diphosphate | cytosol | 6.2.1.3 | WP_028597265.1 or WP_028600076.1 or WP_043110957.1 | -
Fatty acid  CoA ligase  hexadecenoate | ATP + CoA + Hexadecenoate (n-C16:1) -> AMP + Hexadecenoyl-CoA (n-C16:1CoA) + Diphosphate | cytosol | - | WP_028597265.1 or WP_028600076.1 | -
Fatty acid  CoA ligase  octadecenoate | ATP + CoA + Octadecenoate (n-C18:1) -> AMP + Octadecenoyl-CoA (n-C18:1CoA) + Diphosphate | cytosol | - | WP_028597265.1 or WP_028600076.1 | -

Subsystem: Fatty acid activation